Organism: Pannonibacter phragmitetus 31801, genome GCF_001484065.1 (Alphaproteobacteria); 1 of 2 orthologous groups of one pathway present.

- AsnB, Asparagine synthetase B (glutamine-hydrolyzing) (COG0367; EC 6.3.5.4): APZ00_RS05950 (WP_247647865.1, 641 aa), APZ00_RS19920 (WP_058899964.1, 591 aa)
Not found in this genome: AsnA (COG2502)

Pathway or system: Asparagine biosynthesis.
